One subsystem of EMBL GEMs Aequorivita sublithincola DSM 14238, a genome-scale metabolic model of Aequorivita sublithincola DSM 14238: 4 reactions and 6 genes.
The model file names no subsystems; reactions are grouped by the subsystem or pathway that their identifiers have in BiGG, VMH, KEGG or MetaCyc, so a group may be only a fragment of its pathway.

1. Malic enzyme (NADP), EC 1.1.1.40
   L-Malate + NADP+ => CO2 + NADPH + Pyruvate  (cytosol)
   Genes: WP_014781649.1

2. Inorganic diphosphatase, EC 3.6.1.1
   H2O + Diphosphate => H+ + 2 Phosphate  (cytosol)
   Genes: WP_014781336.1 or WP_014781502.1 or WP_014783097.1 or WP_042492455.1

3. Inorganic triphosphatase, EC 3.6.1.25
   H2O + Inorganic triphosphate => H+ + Phosphate + Diphosphate  (cytosol)
   Genes: WP_014781336.1 or WP_014783097.1

4. Phosphoenolpyruvate carboxykinase, EC 4.1.1.49
   ATP + Oxaloacetate => ADP + CO2 + Phosphoenolpyruvate  (cytosol)
   Genes: WP_014782175.1

Subsystem: Anaplerotic Reactions